Organism: Oceanisphaera profunda. Proteins placed by automatic annotation (unreviewed entries).

Sub-pathway: D-ribose 5-phosphate from beta-D-ribopyranose
Step 1 of 2: D-ribose pyranase (EC 5.4.99.62). Genes: rbsD (CBP31_02475, A0A1Y0D351)
  beta-D-ribopyranose = beta-D-ribofuranose [RHEA:25432]
Step 2 of 2: ribokinase (EC 2.7.1.15). Genes: rbsK (CBP31_02495, A0A1Y0D2A0)
  D-ribose + ATP = D-ribose 5-phosphate + ADP + H(+) [RHEA:13697]

Pathway: D-ribose degradation (carbohydrate metabolism) in Oceanisphaera profunda.
